A KEGG organism pathway
Organism: Penicillium psychrofluorescens (Eukaryotes > Fungi > Ascomycetes > Eurotiomycetes)
The steps and any description are KEGG's general ones. This genome's genes are matched to them by orthology.
Only part of this genome's gene assignments is listed here.

[Genes]
- PFLUO_LOCUS3090 (300788776): glycogen synthase kinase 3 beta [K03083; EC 2.7.11.26]
- PFLUO_LOCUS8706 (300795014): mitogen-activated protein kinase 1/3 [K04371; EC 2.7.11.24]
- racA (300793440): Ras-related C3 botulinum toxin substrate 1 [K04392]
- cdc42 (300795694): cell division control protein 42 [K04393]
- PFLUO_LOCUS399 (300789774): p38 MAP kinase [K04441; EC 2.7.11.24]
- sakA (300791987): p38 MAP kinase [K04441; EC 2.7.11.24]
- rho1 (300787437): Ras homolog gene family, member A [K04513]
- PFLUO_LOCUS1780 (300787320): actin related protein 2/3 complex, subunit 5 [K05754]
- PFLUO_LOCUS3289 (300788996): actin related protein 2/3 complex, subunit 4 [K05755]
- PFLUO_LOCUS5766 (300791747): actin related protein 2/3 complex, subunit 3 [K05756]
- PFLUO_LOCUS634 (300792385): actin related protein 2/3 complex, subunit 2 [K05758]
- phzA (300790170): serine/threonine-protein phosphatase PP1 catalytic subunit [K06269; EC 3.1.3.16]
- glcA (300793366): serine/threonine-protein phosphatase PP1 catalytic subunit [K06269; EC 3.1.3.16]
- PFLUO_LOCUS1908 (300787462): 14-3-3 protein epsilon [K06630]
- artA (300790228): 14-3-3 protein epsilon [K06630]
- PFLUO_LOCUS4833 (300790712): GTPase KRas [K07827]
- PFLUO_LOCUS801 (300794241): GTPase KRas [K07827]
- rasB (300795512): GTPase KRas [K07827]
- abaA (300793380): transcriptional enhancer factor [K09448]
- PFLUO_LOCUS1458 (300786962): myosin I [K10356]
- PFLUO_LOCUS5458 (300791405): actin-related protein 2 [K17260]
- PFLUO_LOCUS5197 (300791115): actin-related protein 3 [K18584]

The pathway described above: Cadherin signaling - Penicillium psychrofluorescens
KEGG pathway ppsf04519
